Tetrahydrofolate interconversion in Smittium mucronatum

Class: One-carbon metabolism. Proteins placed by automatic annotation (unreviewed entries).

Member: glycine hydroxymethyltransferase (EC 2.1.2.1). Genes: AYI68_g2687 (A0A1R0H207)
  (6R)-5,10-methylene-5,6,7,8-tetrahydrofolate + glycine + H2O = (6S)-5,6,7,8-tetrahydrofolate + L-serine [RHEA:15481]
Other members. Genes: AYI68_g7075 (A0A1R0GPR7), AYI68_g2039 (A0A1R0H3U0), AYI68_g146 (A0A1R0H992)
